Organism: Mus musculus
Source: Rat Genome Database disease ontology annotations
Evidence codes: ISO sequence orthology

Genes annotated directly (1):
- Dhh (desert hedgehog): ISO from CTD; ISO from OMIM; ISO from ClinVar PMID:25741868

Disease: 46,XY sex reversal 7
A 46 XY sex reversal characterized by an XY karyotype, phenotypically female genitalia and failure to develop secondary sexual characteristics at puberty including menstruation that has material basis in homozygous or compound heterozygous mutation in DHH on chromosome 12q13.12.
Identifier: DOID:0111774
Synonyms: DHH-related 46,XY gonadal dysgenesis, complete; DHH-related 46,XY gonadal dysgenesis, complete or partial; DHH-related 46,XY sex reversal, partial or complete; GDXYM; SRXY7; XY gonadal dysgenesis, male limited
Parent terms: is a autosomal recessive disease; is a 46,XY complete gonadal dysgenesis
